Regulon: Csa08g009460 targets
Species: Camelina sativa
Database: PlantRegMap
Method: promoter motif matches that lie in conserved elements or pass the FunTFBS conservation filter

Targets with a functional binding site (FunTFBS) (120):
Csa00456s030, Csa01g007630, Csa01g007640, Csa01g010310, Csa01g010320, Csa01g013170, Csa01g013890, Csa01g031500, Csa01g036550, Csa02g006230, Csa02g043420, Csa02g071120, Csa03g004690, Csa03g021970, Csa03g024440, Csa03g034180, Csa03g040510, Csa04g004160, Csa04g035640, Csa04g052380, Csa04g058120, Csa04g065920, Csa05g002370, Csa05g011260, Csa05g011820,
Csa05g013500, Csa05g062100, Csa05g072060, Csa05g093640, Csa06g020770, Csa06g020820, Csa06g041410, Csa06g045300, Csa06g047290, Csa06g047370, Csa07g003100, Csa07g037880, Csa07g051800, Csa08g015440, Csa08g061720, Csa09g006850, Csa09g045330, Csa09g052910, Csa09g086060, Csa09g088630, Csa09g095920, Csa10g001600, Csa10g007700, Csa10g011850, Csa10g014540,
Csa10g015070, Csa10g015670, Csa10g015680, Csa10g022630, Csa11g015760, Csa11g022360, Csa11g033000, Csa11g073630, Csa11g074380, Csa11g081900, Csa11g082560, Csa11g091750, Csa11g100370, Csa11g102000, Csa12g009720, Csa12g016490, Csa12g022820, Csa12g031870, Csa12g038640, Csa13g014370, Csa13g014380, Csa13g016490, Csa13g017290, Csa13g021830, Csa13g034400,
Csa13g050380, Csa13g050720, Csa13g053510, Csa13g055340, Csa14g024900, Csa14g025870, Csa14g031310, Csa14g055140, Csa15g006480, Csa15g040580, Csa15g071920, Csa16g032680, Csa16g043460, Csa16g044200, Csa17g023710, Csa17g025430, Csa17g026430, Csa17g027290, Csa17g037850, Csa17g098610, Csa18g003210, Csa18g010410, Csa18g020310, Csa18g035830, Csa18g038570,
Csa19g002910, Csa19g009720, Csa19g011430, Csa19g012890, Csa19g016720, Csa19g016980, Csa19g024300, Csa19g026720, Csa19g026730, Csa19g028780, Csa19g032090, Csa19g046560, Csa20g002940, Csa20g015280, Csa20g018580, Csa20g025660, Csa20g030470, Csa20g052770, Csa20g063180, Csa20g066690
